Pathway: Cornified envelope formation - Salvia miltiorrhiza (redroot sage)
KEGG pathway smil04382
Organism: Salvia miltiorrhiza (redroot sage) (Eukaryotes > Plants > Eudicots > Mint family)
Genes are placed on KEGG's reference pathway by orthology. The organism may not use every step.
Only part of this genome's gene assignments is listed here.
Class: Organismal Systems > Development and regeneration

Genes:
- 130987897: long chain base biosynthesis protein 2a [K00654; EC 2.3.1.50]
- 131019501: long chain base biosynthesis protein 1 [K00654; EC 2.3.1.50]
- 131020204: long chain base biosynthesis protein 2a-like [K00654; EC 2.3.1.50]
- 131025036: serine/threonine-protein phosphatase 2A 65 kDa regulatory subunit A beta isoform-like [K03456]
- 130991833: serine/threonine protein phosphatase 2A 55 kDa regulatory subunit B beta isoform-like [K04354]
- 130993737: serine\/threonine-protein phosphatase PP2A-2 catalytic subunit [K04382; EC 3.1.3.16]
- 131003113: serine\/threonine-protein phosphatase PP2A-2 catalytic subunit-like isoform X1 [K04382; EC 3.1.3.16]
- 131015895: serine\/threonine-protein phosphatase PP2A-2 catalytic subunit isoform X1 [K04382; EC 3.1.3.16]
- 131015925: serine\/threonine-protein phosphatase PP2A-2 catalytic subunit isoform X1 [K04382; EC 3.1.3.16]
- 131022179: serine\/threonine-protein phosphatase PP2A-2 catalytic subunit-like isoform X1 [K04382; EC 3.1.3.16]
- 131025254: serine\/threonine-protein phosphatase PP2A catalytic subunit [K04382; EC 3.1.3.16]
- 130991528: 3-dehydrosphinganine reductase [K04708; EC 1.1.1.102]
- 130998861: probable serine/threonine-protein phosphatase 2A regulatory subunit B'' subunit TON2 [K11583]
- 131008687: serine/threonine protein phosphatase 2A 57 kDa regulatory subunit B' theta isoform-like [K11584]
- 131024928: serine/threonine protein phosphatase 2A 57 kDa regulatory subunit B' kappa isoform-like [K11584]
